4 hydroxyphenylacetate catabolism in Noviherbaspirillum humi U15
Subsystem of EMBL GEMs Noviherbaspirillum humi U15, a genome-scale metabolic model of Noviherbaspirillum humi U15. It holds 6 reactions and 4 genes.
The model file names no subsystems; reactions are grouped by the subsystem or pathway that their identifiers have in BiGG, VMH, KEGG or MetaCyc, so a group may be only a fragment of its pathway.

1. 4 hydroxyphenylacetate 3 monooxygenase nadh, EC 1.14.14.9
   H+ + Nicotinamide adenine dinucleotide - reduced + O2 + 4-Hydroxyphenylacetate => H2O + Nicotinamide adenine dinucleotide + 3-4-Dihydroxyphenylacetate  (cytosol)

2. 3 4 dihydroxyphenylacetate 2 3 dioxygenase, EC 1.13.11.15
   O2 + 3-4-Dihydroxyphenylacetate => H+ + 2-Hydroxy-5-carboxymethylmuconate-Semialdehyde  (cytosol)

3. 4 carboxy 2 hydroxymuconate 6 semialdehyde dehydrogenase, EC 1.2.1.60
   H2O + Nicotinamide adenine dinucleotide + 2-Hydroxy-5-carboxymethylmuconate-Semialdehyde => 2 H+ + Nicotinamide adenine dinucleotide - reduced + 5-Carboxymethyl-2-hydroxymuconate  (cytosol)
   Genes: WP_089399909.1

4. 5 carboxy 2 oxohept 3 enedioate decarboxylation
   H+ + 5-Carboxy-2-oxohept-3-enedioate => CO2 + 2-Hydroxyhepta-2-4-dienedioate  (cytosol)
   Genes: WP_089398829.1

5. 2hh24dd hydratase
   H2O + 2-Hydroxyhepta-2-4-dienedioate => 4-Hydroxy-2-ketopimelate  (cytosol)
   Genes: WP_089399096.1

6. 4h2kpi Lyase, EC 4.1.2.52
   4-Hydroxy-2-ketopimelate => Pyruvate + Succinic semialdehyde  (cytosol)
   Genes: WP_089398591.1

Genes: WP_089399096.1, WP_089398591.1, WP_089399909.1, WP_089398829.1